Type II secretion/Type IV pili in Photorhabdus laumondii sub laumondii TTO1

Genome GCF_000196155.1 (Gammaproteobacteria); 14 of 27 orthologous groups present.

- GspD, Type II/type III secretion systems/type IV pilus secretin GspD/PulD/PilQ/YscC/InvG/EscC/HrcC,GspD/ SctC family (COG1450): PLU_RS05215 (WP_173362519.1, 545 aa), PLU_RS08730 (WP_011146020.1, 534 aa), PLU_RS18760 (WP_269764134.1, 617 aa)
- GspE, Type II secretion system/type IV pilus assembly ATPase GspE/PulE/PilB (COG2804): PLU_RS05230 (WP_011145412.1, 517 aa), PLU_RS08745 (WP_011146023.1, 520 aa), PLU_RS18025 (WP_011147802.1, 480 aa)
- GspF, Type II secretion system/type IV pilus membrane platform protein GspF/PulF/PilC (COG1459): PLU_RS05235 (WP_011145413.1, 361 aa), PLU_RS08750 (WP_011146024.1, 365 aa), PLU_RS18030 (WP_011147803.1, 399 aa)
- GspL, Type II secretion system/type IV pilus alignment protein GspL/PulL/PilM (COG4972): PLU_RS00465 (WP_011144500.1, 276 aa)
- GspM, Type II secretion system/type IV pilus alignment protein GspM/PulM/PilN (COG3166): PLU_RS00460 (WP_113025996.1, 183 aa)
- GspO, Type II secretion system/type IV prepilin peptidase GspO/PulO/PilD (COG1989): PLU_RS05245 (WP_011145415.1, 221 aa), PLU_RS05860 (WP_082302879.1, 224 aa), PLU_RS08710 (WP_011146015.1, 264 aa)
- GspO, Type II secretion system/type IV prepilin peptidase GspO/PulO/PilD (COG2165): PLU_RS03080 (WP_011145002.1, 171 aa), PLU_RS08715 (WP_011146016.1, 391 aa)
- GspS, Type II secretion system pilotin GspS/PulS/OutS/YacC (COG6002): PLU_RS04210 (WP_011145216.1, 115 aa)
- ComE, Type II secretion system/DNA uptake membrane channel ComE/HofQ (COG4796): PLU_RS00450 (WP_011144497.1, 344 aa)
- PulJ, Type II secretion system protein PulJ/XcpW (COG4795): PLU_RS03085 (WP_011145003.1, 195 aa)
- PilA, Type IV pilus major pilin PilA (COG4969): PLU_RS18020 (WP_011147801.1, 140 aa)
- PilF, Type IV pilus assembly pilotin PilF, contains TPR repeats (COG3063): PLU_RS06865 (WP_041379995.1, 141 aa)
- PilT, Type IV pilus retraction ATPase PilT/PilU (COG2805): PLU_RS05835 (WP_011145508.1, 345 aa)
- PilV, Type IV pilus minor pilin/pseudopilin PilV (COG4967): PLU_RS03095 (WP_041379906.1, 123 aa)
Not found in this genome: EpsS (COG6003), FimT (COG4970), GspC (COG3031), GspN (COG6001), PilO (COG3167), FimV (COG3170), PilE (COG4968), PilJ (COG6004), PilW (COG4966), PilX (COG4726), PilY1 (COG3419), PilX2 (COG6006), PilY2 (COG6005)
